2609963.3 (emmamglass/ProbioticsAndWomensHealth): Peptidoglycan biosynthesis
Organism: Haemophilus seminalis
8 reactions and 6 genes.
The model file names no subsystems; reactions are grouped by the subsystem or pathway that their identifiers have in BiGG, VMH, KEGG or MetaCyc, so a group may be only a fragment of its pathway.
The model names genes by KEGG entries, such as kim:G3T16_04170. These are probably homologs, not this organism's own genes.

1. Udp-N-Acetylmuramoyl-L-Alanyl-D-Glutamyl-L-Lysine:Alanyl-D-Alanine Ligase (Adp-Forming) (rxn03140_c), EC 6.3.2.10
   UDP-N-acetylmuramoyl-L-alanyl-D-glutamyl-L-lysine + ATP + Ala-Ala <=> UDP-N-acetylmuramoyl-L-alanyl-D-glutamyl-L-lysyl-D-alanyl-D-alanine + ADP + Phosphate + H+  (cytosol)
   Genes: kim:G3T16_04170 or hhz:NCTC10839_01087 or hmo:HM1_1592 or halk:CUU95_12670

2. UDP-N-acetylmuramoyl-L-alanyl-D-glutamate:L-lysine ligase (rxn02010_c), EC 6.3.2.7
   ATP + L-Lysine + UDP-N-acetylmuramoyl-L-alanyl-D-glutamate => UDP-N-acetylmuramoyl-L-alanyl-gamma-D-glutamyl-L-lysine + ADP + Phosphate + H+  (cytosol)

3. UDP-N-acetylmuramoyl-L-alanyl-D-glutamyl-L-lysine:alanyl-D-alanine (rxn03141_c), EC 6.3.2.10
   ATP + Ala-Ala + UDP-N-acetylmuramoyl-L-alanyl-gamma-D-glutamyl-L-lysine => UDPMurAc(oyl-L-Ala-D-gamma-Glu-L-Lys-D-Ala-D-Ala) + ADP + Phosphate + H+  (cytosol)

4. Udpmurac(Oyl-L-Ala-D-Gamma-Glu-L-Lys-D-Ala-D-Ala):Undecaprenyl-Phosphate Phospho-N-Acetylmuramoyl-Pentapeptide-Transferase (rxn03903_c), EC 2.7.8.13
   UDPMurAc(oyl-L-Ala-D-gamma-Glu-L-Lys-D-Ala-D-Ala) + Undecaprenylphosphate <=> MurAc(oyl-L-Ala-D-gamma-Glu-L-Lys-D-Ala-D-Ala)-diphospho- undecaprenol + UMP  (cytosol)
   Genes: hhz:NCTC10839_01088

5. Udp-N-Acetylmuramoyl-L-Alanyl-Gamma-D-Glutamyl-Meso-2,6-Diaminopimeloyl-D-Alanyl-D-Alanine:Undecaprenyl-Phosphate Phospho-N-Acetylmuramoyl-Pentapeptide-Transferase (rxn03904_c), EC 2.7.8.13
   Undecaprenylphosphate + UDP-N-acetylmuramoyl-L-alanyl-D-glutamyl-6-carboxy-L-lysyl-D-alanyl- D-alanine <=> Undecaprenyl-diphospho-N-acetylmuramoyl-L-alanyl-D-glutamyl-meso-2-6-diaminopimeloyl-D-alanyl-D-alanine + UMP  (cytosol)
   Genes: hhz:NCTC10839_01088

6. Udp-N-Acetyl-D-Glucosamine:Undecaprenyl-Diphospho-N-Acetylmuramoyl-L-Alanyl-Gamma-D-Glutamyl-Meso-2,6-Diaminopimeloyl-D-Alanyl-D-Alanine 4-Beta-N-Acetylglucosaminlytransferase (rxn03408_c), EC 2.4.1.227
   Undecaprenyl-diphospho-N-acetylmuramoyl-L-alanyl-D-glutamyl-meso-2-6-diaminopimeloyl-D-alanyl-D-alanine + UDP-N-acetylglucosamine <=> Undecaprenyl-diphospho-N-acetylmuramoyl--N-acetylglucosamine-L-ala-D-glu-meso-2-6-diaminopimeloyl-D-ala-D-ala + UDP  (cytosol)
   Genes: hhz:NCTC10839_01091

7. Udp-N-Acetyl-D-Glucosamine:N-Acetyl-Alpha-D-Muramyl(Oyl-L-Ala-Gamma-D-Glu-L-Lys-D-Ala-D-Ala)-Diphosphoundecaprenol 4-Beta-N-Acetylglucosaminlytransferase (rxn03933_c), EC 2.4.1.227
   UDP-N-acetylglucosamine + MurAc(oyl-L-Ala-D-gamma-Glu-L-Lys-D-Ala-D-Ala)-diphospho- undecaprenol <=> Undecaprenyl-diphospho-N-acetylmuramoyl-(N-acetylglucosamine)-L-alanyl-gamma-D-glutamyl-L-lysyl-D-alanyl-D-alanine + UDP  (cytosol)
   Genes: hhz:NCTC10839_01091

8. Undecaprenyl-diphosphate phosphohydrolase (rxn03901_c), EC 3.6.1.27
   Bactoprenyl diphosphate + H2O => Phosphate + 2 H+ + Undecaprenylphosphate  (cytosol)